Pentose and glucuronate interconversion in Halopelagius longus

Class: Carbohydrate metabolism. Proteins placed by automatic annotation (unreviewed entries).

Member: glucuronate isomerase (EC 5.3.1.12). Genes: DWB78_16565 (A0A1H1G9B7)
  D-glucuronate = D-fructuronate [RHEA:13049]
